Fructose and mannose metabolism - Neisseria gonorrhoeae NCCP11945
KEGG pathway ngk00051
Organism: Neisseria gonorrhoeae NCCP11945 (Prokaryotes > Bacteria > Betaproteobacteria > Neisseria)
Derived from the reference map by orthology, which does not show that the pathway is active here.
Class: Metabolism > Carbohydrate metabolism

## Reactions
D-Mannose 6-phosphate <=> D-Mannose 1-phosphate (R01818, EC 5.4.2.8). Catalysed by phosphomannomutase / phosphoglucomutase: NGK_0533.
D-Fructose 1,6-bisphosphate => D-Fructose 6-phosphate. D-Fructose 1,6-bisphosphate + H2O <=> D-Fructose 6-phosphate + Orthophosphate (R00762, EC 3.1.3.11). Catalysed by fructose-1,6-bisphosphatase I: NGK_0944.
D-Fructose 1,6-bisphosphate <=> D-Glyceraldehyde 3-phosphate. D-Fructose 1,6-bisphosphate <=> Glycerone phosphate + D-Glyceraldehyde 3-phosphate (R01068, EC 4.1.2.13). Catalysed by fructose-bisphosphate aldolase, class II: NGK_0042.
D-Glyceraldehyde 3-phosphate <=> Glycerone phosphate (R01015, EC 5.3.1.1). Catalysed by triosephosphate isomerase (TIM): NGK_0023.
D-Fructose 1-phosphate <=> Glycerone phosphate + D-Glyceraldehyde (R02568, EC 4.1.2.13). Catalysed by fructose-bisphosphate aldolase, class II: NGK_0042.
D-Mannose => D-Mannose 6-phosphate. Protein N(pi)-phospho-L-histidine + D-Mannose <=> Protein histidine + D-Mannose 6-phosphate (R02630, EC 2.7.1.191). Catalysed by mannose PTS system EIIA component: NGK_2200.
